sucrose degradation VII (sucrose 3-dehydrogenase) in Paragemmobacter aquarius
Subsystem of Gemmobacter-aquarius (paromita98/RECONSTRUCTION-OF-GENOME-SCALE-METABOLIC-MODEL), a genome-scale metabolic model of Paragemmobacter aquarius. It holds 3 reactions.

- ATP + D-Fructose -> H+ + ADP + D-fructose-6-phosphate in the cytosol. ATP:D-fructose 6-phosphotransferase (EC 2.7.1.4), no gene assigned. KEGG R00760; MetaNetX MNXR106668.
- ATP + D-Fructose -> H+ + ADP + 6-O-phosphonato-beta-D-fructofuranose in the cytosol. ATP:D-fructose 6-phosphotransferase (EC 2.7.1.4), no gene assigned.
- ATP + FRUCTOSE -> H+ + ADP + 6-O-phosphonato-beta-D-fructofuranose in the cytosol. ATP:D-fructose 6-phosphotransferase (EC 2.7.1.4), no gene assigned.